Organism: Brassica rapa
Source: PlantRegMap
Method: promoter motif matches that lie in conserved elements or pass the FunTFBS conservation filter

Targets with a functional binding site (FunTFBS) (403):
LOC103835144, LOC103832227, LOC103832174, LOC103855466, LOC103858823, LOC103846801, LOC103868029, LOC103830711, LOC103851094, LOC103857253, LOC103867664, LOC103835781, LOC103861077, LOC103858746, LOC103860327, LOC103841690, LOC103847478, LOC103858017, LOC103863666, LOC103863255, LOC103842187, LOC103868819, LOC103871027, LOC103866199, LOC103840188,
LOC103843355, LOC103864494, LOC103852824, LOC103872329, LOC103831761, LOC103851065, LOC103862498, LOC103844120, LOC103831895, LOC103842484, LOC103873937, LOC103865490, LOC103854324, LOC103836866, LOC103856978, LOC103854859, LOC103874499, LOC103837563, LOC103873237, LOC103845017, LOC103837819, LOC103842108, LOC103849168, LOC103864993, LOC103861343,
LOC103831647, LOC103837062, LOC103861573, LOC103858561, LOC103842405, LOC103838585, LOC103872401, LOC103864311, LOC103841002, LOC103862122, LOC103847934, LOC103873836, LOC103828628, LOC103868323, LOC103838246, LOC103847160, LOC103833443, LOC103841433, LOC103862123, LOC103828107, LOC103844505, LOC103850171, LOC103870443, LOC103846860, LOC103847464,
LOC103847417, LOC103868019, LOC103873017, LOC103857402, LOC103828574, LOC103838167, LOC103843017, LOC103864913, LOC103862711, LOC103831627, LOC103831796, LOC103870793, LOC103862882, LOC103866484, LOC103839200, LOC103839182, LOC103858253, LOC103842494, TRNAD-GUC, LOC103853978, LOC103837672, LOC103844824, LOC103848751, LOC103865584, LOC103832566,
LOC103851059, LOC103855006, LOC103871913, LOC103828276, LOC103866149, LOC103862044, LOC103839540, LOC103871531, LOC103828206, LOC103842481, LOC103866115, LOC103868940, LOC103858583, LOC103834373, LOC103856134, LOC103870060, LOC103867379, LOC103833199, LOC103842401, LOC103866432, LOC103859185, LOC103845424, LOC103837378, LOC103845536, LOC103864038,
LOC103856353, LOC103869964, LOC103841026, LOC103839269, LOC103868303, LOC103836256, LOC103847692, TRNAY-GUA, LOC103835483, LOC103868407, LOC103857969, LOC103832477, LOC103872729, LOC103864052, LOC103862120, LOC103844673, LOC103829734, LOC103858257, LOC103831648, LOC103829428, LOC103829132, LOC103873938, LOC103845706, LOC103853915, LOC103856489,
LOC103851868, LOC103851075, LOC103833004, LOC103857686, LOC103868036, LOC103847483, LOC103828734, LOC103833701, LOC103832369, LOC103832143, LOC103853935, LOC103857781, LOC103835281, LOC103857679, LOC103855359, LOC103875110, LOC103827784, LOC103872532, LOC103851432, LOC103837564, LOC103851929, LOC103832680, LOC103850865, LOC103839521, LOC103861574,
LOC103856609, LOC103843457, LOC103852063, LOC103844188, LOC103853179, LOC103844067, LOC103835663, LOC103857670, LOC103846817, LOC103844776, LOC103836415, LOC103827950, LOC103864016, LOC103834933, LOC103833139, LOC103844536, LOC103827782, LOC103842877, LOC103870792, LOC103829584, LOC103828669, LOC103831793, LOC103831946, LOC103846719, LOC103832409,
LOC103849758, LOC103866052, LOC103853175, LOC103861470, LOC103858669, LOC103860430, LOC103868299, LOC103862470, LOC103847090, LOC103836575, LOC103827771, LOC103846087, LOC103843432, LOC103865793, LOC103847050, LOC103851555, LOC103836526, LOC103840606, LOC103850291, LOC103869513, LOC103851069, LOC103851660, LOC103871787, LOC103860242, LOC103860920,
LOC103868902, LOC103870120, LOC103834447, LOC103835035, LOC103836873, LOC103860313, LOC103868325, LOC103855183, LOC103874012, LOC103865870, LOC103850526, LOC103836718, LOC103850206, LOC103831222, LOC103854114, LOC103874318, LOC103871843, LOC103858829, LOC103830260, LOC103828495, LOC103840410, LOC103868317, LOC103858745, LOC103869994, LOC103845423,
LOC103847328, LOC103842862, LOC103868065, LOC103830492, LOC103842404, LOC103847293, LOC103869937, LOC103864039, LOC103874198, LOC103872597, LOC103830124, LOC103851554, LOC103866189, LOC103856502, LOC103855699, LOC103868028, LOC103841232, LOC103846538, LOC103856450, LOC103867989, LOC103846048, LOC103866306, LOC103835858, LOC103838898, LOC103840511,
LOC103830979, LOC103844098, LOC103871347, LOC103838690, LOC103860589, LOC103847726, LOC103840383, LOC103857105, LOC103836707, LOC103871821, LOC103842317, LOC103834269, LOC103873468, LOC103875112, LOC103863361, LOC103828156, LOC103839514, LOC103843435, LOC103853547, LOC103864179, LOC103857850, LOC103872167, LOC103844351, LOC103843706, LOC103836099,
LOC103868901, LOC103873741, LOC103863005, LOC103865249, LOC103829980, LOC103862822, LOC103830710, LOC103857917, LOC103871430, LOC103846816, LOC103833991, LOC103848917, LOC103862738, LOC103842870, LOC103875263, LOC103830925, LOC103852637, LOC103861513, LOC103872419, LOC103859186, LOC103874677, LOC103828122, LOC103833932, LOC103863007, LOC103856296,
LOC103855483, LOC103875054, LOC103865723, LOC103837671, LOC103862311, LOC103845582, LOC103856001, LOC103857399, LOC103864426, LOC103850169, LOC103842254, LOC103835783, LOC103866916, LOC103847462, LOC103864484, LOC103856347, LOC103841694, LOC103870442, LOC103873236, LOC103841134, LOC103862336, LOC103834563, LOC103861234, LOC103870185, LOC103846800,
LOC103862364, LOC103854030, LOC103844524, LOC103846697, LOC103861030, LOC103866667, LOC103831892, LOC103861917, LOC103845708, LOC103850985, LOC103859531, LOC103841452, LOC103870332, LOC103845249, LOC103865153, LOC103835743, LOC103857195, LOC103834109, LOC103843363, LOC103832119, LOC103868179, LOC103830389, LOC103871074, LOC103843434, LOC103842673,
LOC103832194, LOC103866482, LOC103854112, LOC103867665, LOC103841762, LOC103831784, LOC103865722, LOC103837918, LOC103860271, LOC103856529, LOC103855915, LOC103829077, LOC103834293, LOC103836719, LOC103872601, LOC103871649, LOC103834839, LOC103866403, LOC103867112, LOC103855661, LOC103863505, LOC103873874, LOC103850524, LOC103846717, LOC103857450,
LOC103870106, LOC103845511, LOC103865978

Targets with a motif in a conserved element (585):
LOC103249166, LOC103827504, LOC103827616, LOC103827636, LOC103827810, LOC103828008, LOC103828025, LOC103828118, LOC103828273, LOC103828388, LOC103828410, LOC103828421, LOC103828679, LOC103828682, LOC103828782, LOC103829197, LOC103829201, LOC103829272, LOC103829277, LOC103829454, LOC103829480, LOC103829505, LOC103829516, LOC103829559, LOC103829622,
LOC103829661, LOC103829662, LOC103829733, LOC103829741, LOC103829945, LOC103829982, LOC103830036, LOC103830048, LOC103830172, LOC103830321, LOC103830355, LOC103830395, LOC103830398, LOC103830433, LOC103830479, LOC103830560, LOC103830821, LOC103830907, LOC103830963, LOC103831029, LOC103831242, LOC103831244, LOC103831257, LOC103831284, LOC103831309,
LOC103831426, LOC103831429, LOC103831463, LOC103831524, LOC103831561, LOC103831596, LOC103831710, LOC103831716, LOC103831866, LOC103831872, LOC103831934, LOC103832022, LOC103832142, LOC103832228, LOC103832375, LOC103832432, LOC103832480, LOC103832481, LOC103832556, LOC103832557, LOC103832560, LOC103832583, LOC103832639, LOC103833019, LOC103833194,
LOC103833512, LOC103833703, LOC103833989, LOC103834188, LOC103834191, LOC103834192, LOC103834400, LOC103834437, LOC103834481, LOC103834483, LOC103834532, LOC103834693, LOC103834702, LOC103834812, LOC103834889, LOC103834966, LOC103835069, LOC103835139, LOC103835140, LOC103835488, LOC103835631, LOC103835673, LOC103835714, LOC103835724, LOC103835896,
LOC103835988, LOC103835990, LOC103836010, LOC103836140, LOC103836316, LOC103836328, LOC103836402, LOC103836414, LOC103836470, LOC103836471, LOC103836506, LOC103836508, LOC103836699, LOC103836968, LOC103837001, LOC103837069, LOC103837159, LOC103837226, LOC103837297, LOC103837334, LOC103837509, LOC103837511, LOC103837613, LOC103837827, LOC103837881,
LOC103837892, LOC103838149, LOC103838863, LOC103838894, LOC103838910, LOC103839246, LOC103839274, LOC103839415, LOC103839509, LOC103839513, LOC103839604, LOC103839644, LOC103839821, LOC103839936, LOC103840186, LOC103840192, LOC103840220, LOC103840374, LOC103840496, LOC103840558, LOC103840624, LOC103840643, LOC103840644, LOC103840650, LOC103840758,
LOC103840782, LOC103840814, LOC103840934, LOC103841140, LOC103841289, LOC103841392, LOC103841477, LOC103841537, LOC103841544, LOC103841545, LOC103841613, LOC103841707, LOC103841949, LOC103841980, LOC103842166, LOC103842184, LOC103842245, LOC103842297, LOC103842325, LOC103842380, LOC103842426, LOC103842785, LOC103842840, LOC103842882, LOC103842961,
LOC103843035, LOC103843119, LOC103843184, LOC103843348, LOC103843400, LOC103843426, LOC103843433, LOC103843439, LOC103843499, LOC103843697, LOC103843710, LOC103843958, LOC103843980, LOC103844017, LOC103844113, LOC103844176, LOC103844367, LOC103844386, LOC103844573, LOC103844687, LOC103844757, LOC103844930, LOC103844939, LOC103845047, LOC103845117,
LOC103845244, LOC103845272, LOC103845293, LOC103845296, LOC103845395, LOC103845415, LOC103845416, LOC103845418, LOC103845558, LOC103845593, LOC103845594, LOC103845602, LOC103845694, LOC103845758, LOC103845815, LOC103845835, LOC103845908, LOC103846050, LOC103846130, LOC103846131, LOC103846239, LOC103846255, LOC103846348, LOC103846349, LOC103846433,
LOC103846463, LOC103846598, LOC103846604, LOC103846617, LOC103846737, LOC103846774, LOC103846793, LOC103846799, LOC103846878, LOC103846904, LOC103847001, LOC103847086, LOC103847088, LOC103847171, LOC103847177, LOC103847210, LOC103847347, LOC103847407, LOC103847413, LOC103847414, LOC103847420, LOC103847424, LOC103847470, LOC103847528, LOC103847531,
LOC103847564, LOC103847578, LOC103847648, LOC103847691, LOC103847714, LOC103847982, LOC103847985, LOC103848020, LOC103848030, LOC103848147, LOC103848737, LOC103848738, LOC103848747, LOC103848909, LOC103849146, LOC103849292, LOC103849333, LOC103849344, LOC103849554, LOC103849638, LOC103849881, LOC103850061, LOC103850112, LOC103850138, LOC103850248,
LOC103850308, LOC103850318, LOC103850461, LOC103850725, LOC103850776, LOC103850834, LOC103850960, LOC103850974, LOC103850981, LOC103850987, LOC103851005, LOC103851096, LOC103851098, LOC103851121, LOC103851149, LOC103851228, LOC103851320, LOC103851337, LOC103851410, LOC103851412, LOC103851657, LOC103851742, LOC103851886, LOC103851941, LOC103851966,
LOC103852152, LOC103852398, LOC103852548, LOC103852554, LOC103852564, LOC103852669, LOC103852921, LOC103852978, LOC103852999, LOC103853029, LOC103853046, LOC103853241, LOC103853688, LOC103853905, LOC103854145, LOC103854220, LOC103854221, LOC103854565, LOC103854974, LOC103855212, LOC103855224, LOC103855255, LOC103855290, LOC103855431, LOC103855455,
LOC103855458, LOC103855569, LOC103855586, LOC103855696, LOC103855718, LOC103855798, LOC103855876, LOC103855889, LOC103855894, LOC103855911, LOC103855997, LOC103855999, LOC103856089, LOC103856091, LOC103856184, LOC103856249, LOC103856304, LOC103856311, LOC103856320, LOC103856402, LOC103856403, LOC103856425, LOC103856426, LOC103856487, LOC103856534,
LOC103856593, LOC103856655, LOC103856670, LOC103856897, LOC103856956, LOC103856961, LOC103856969, LOC103857175, LOC103857178, LOC103857200, LOC103857201, LOC103857349, LOC103857441, LOC103857447, LOC103857478, LOC103857479, LOC103857525, LOC103857547, LOC103857668, LOC103857669, LOC103857734, LOC103857741, LOC103857787, LOC103857942, LOC103857966,
LOC103858112, LOC103858198, LOC103858534, LOC103858584, LOC103858614, LOC103858703, LOC103858723, LOC103858730, LOC103858917, LOC103858964, LOC103858967, LOC103859161, LOC103859175, LOC103859214, LOC103859238, LOC103859252, LOC103859414, LOC103859608, LOC103859690, LOC103859890, LOC103859900, LOC103860019, LOC103860118, LOC103860127, LOC103860317,
LOC103860318, LOC103860382, LOC103860421, LOC103860435, LOC103860678, LOC103860725, LOC103860788, LOC103860860, LOC103860937, LOC103860939, LOC103860948, LOC103860950, LOC103860968, LOC103861057, LOC103861081, LOC103861224, LOC103861332, LOC103861419, LOC103861422, LOC103861631, LOC103861749, LOC103861787, LOC103861819, LOC103861877, LOC103862267,
LOC103862294, LOC103862295, LOC103862431, LOC103862440, LOC103862774, LOC103862775, LOC103862846, LOC103862857, LOC103863020, LOC103863023, LOC103863107, LOC103863108, LOC103863109, LOC103863118, LOC103863187, LOC103863212, LOC103863228, LOC103863232, LOC103863278, LOC103863279, LOC103863386, LOC103863606, LOC103863734, LOC103863746, LOC103863776,
LOC103863779, LOC103864050, LOC103864160, LOC103864248, LOC103864321, LOC103864361, LOC103864466, LOC103864666, LOC103864747, LOC103864860, LOC103864919, LOC103865004, LOC103865291, LOC103865437, LOC103865477, LOC103865518, LOC103865519, LOC103865588, LOC103865589, LOC103865618, LOC103865790, LOC103865812, LOC103865864, LOC103866015, LOC103866024,
LOC103866241, LOC103866309, LOC103866351, LOC103866366, LOC103866429, LOC103866536, LOC103866577, LOC103866679, LOC103866786, LOC103866978, LOC103866995, LOC103867038, LOC103867039, LOC103867051, LOC103867092, LOC103867094, LOC103867174, LOC103867299, LOC103867344, LOC103867390, LOC103867525, LOC103867599, LOC103867653, LOC103868004, LOC103868043,
LOC103868122, LOC103868169, LOC103868386, LOC103868435, LOC103868666, LOC103868679, LOC103868816, LOC103868913, LOC103868920, LOC103869220, LOC103869298, LOC103869337, LOC103869463, LOC103869530, LOC103869552, LOC103869731, LOC103869852, LOC103869892, LOC103869902, LOC103869911, LOC103869945, LOC103870088, LOC103870134, LOC103870301, LOC103870321,
LOC103870574, LOC103870611, LOC103870623, LOC103870866, LOC103870970, LOC103871129, LOC103871131, LOC103871202, LOC103871216, LOC103871507, LOC103871511, LOC103871513, LOC103871526, LOC103871527, LOC103871628, LOC103871832, LOC103871906, LOC103871979, LOC103872051, LOC103872410, LOC103872456, LOC103872462, LOC103872529, LOC103872633, LOC103872661,
LOC103872718, LOC103872809, LOC103872819, LOC103872820, LOC103873085, LOC103873122, LOC103873153, LOC103873576, LOC103873624, LOC103873743, LOC103873821, LOC103873899, LOC103873956, LOC103873957, LOC103873959, LOC103873999, LOC103874050, LOC103874084, LOC103874158, LOC103874336, LOC103874351, LOC103874413, LOC103874688, LOC103874994, LOC103875098,
LOC103875194, LOC103875233, LOC103875259, LOC103875260, MIR172A, MIR5725, TRNAA-CGC, TRNAF-GAA, TRNAG-GCC, TRNAN-GUU

Regulon: LOC103842057 targets
Product: bZIP transcription factor 53
